# Phytohormone action > jasmonic acid > biosynthesis > acyl-CoA thioesterase (ACH)

Organism: Triticum aestivum
Source: MapMan bin assignment (PLAZA 5.0)

Genes assigned to this bin (3):
- LOC123054202 (acyl-CoA thioesterase 2)
- LOC123046353 (acyl-CoA thioesterase 2)
- LOC123190099 (acyl-CoA thioesterase 2)

Identifier: 11.7.1.9
Parent bin: Phytohormone action > jasmonic acid > biosynthesis
